Organism: Pantoea conspicua. Proteins placed by automatic annotation (unreviewed entries).

Sub-pathway: UDP-N-acetyl-alpha-D-glucosamine from N-acetyl-alpha-D-glucosamine 1-phosphate
Step 1 of 1: UDP-N-acetylglucosamine diphosphorylase (EC 2.7.7.23); glucosamine-1-phosphate N-acetyltransferase (EC 2.3.1.157). Genes: glmU (HA41_13470, A0A1X1BU87)
  N-acetyl-alpha-D-glucosamine 1-phosphate + UTP + H(+) = UDP-N-acetyl-alpha-D-glucosamine + diphosphate [RHEA:13509]
  alpha-D-glucosamine 1-phosphate + acetyl-CoA = N-acetyl-alpha-D-glucosamine 1-phosphate + CoA + H(+) [RHEA:13725]

Pathway: UDP-N-acetyl-alpha-D-glucosamine biosynthesis (nucleotide-sugar biosynthesis) in Pantoea conspicua.
